Organism: Danio rerio

Inferred computationally, by protein orthology, from the curated human pathway; names of forms and residue numbers follow that pathway's proteins.

Steps:

Step 1: Activated AR binds RUNX2
AR:androgens + RUNX2 -> RUNX2:AR:androgen
Compartment: nucleoplasm
Where:
  AR:androgens = complex of Androgen, AR
  Androgen = any of DHTEST, TEST, androst-4-en-3,17-dione, 6-Dehydrotestosterone
  DHTEST = 17beta-hydroxy-5alpha-androstan-3-one
  TEST = testosterone
  androst-4-en-3,17-dione = androst-4-ene-3,17-dione
  RUNX2 = any of RUNX2-P1 (runx2a), RUNX2-P2 (runx2a)
  RUNX2:AR:androgen = complex of AR:androgens, RUNX2
Evidence (PubMed): 20082326, 19389811

Genes (2): ar, runx2a

These steps make up the pathway: RUNX2 regulates osteoblast differentiation
Reactome R-DRE-8940973

Part of: RUNX2 regulates bone development

Evidence (PubMed): 19389811, 9182762, 25865393, 26967290, 26091038, 7891679, 26778333, 11038178, 14765127